Pyridoxal 5'-phosphate salvage in Pseudomonas brassicae

Class: Cofactor metabolism. Proteins placed by automatic annotation (unreviewed entries).

Sub-pathway: pyridoxal 5'-phosphate from pyridoxal
Step 1 of 1: pyridoxal kinase (EC 2.7.1.35). Genes: pdxY (G3436_11055, A0A6B3NTC8)
  pyridoxal + ATP = pyridoxal 5'-phosphate + ADP + H(+) [RHEA:10224]

Sub-pathway: pyridoxal 5'-phosphate from pyridoxine 5'-phosphate
Step 1 of 1: pyridoxal 5'-phosphate synthase (EC 1.4.3.5). Genes: pdxH (G3436_08810, A0A6B3NUA1)
  pyridoxine 5'-phosphate + O2 = pyridoxal 5'-phosphate + H2O2 [RHEA:15149]
  pyridoxamine 5'-phosphate + O2 + H2O = pyridoxal 5'-phosphate + H2O2 + NH4(+) [RHEA:15817]
